A KEGG organism pathway
Organism: Nocardiopsis dassonvillei (Prokaryotes > Bacteria > Actinomycetota > Nocardiopsis)
Projected from a reference pathway through KEGG orthologs, so not all of it need apply to this organism.

[Genes]
Ndas_4088: 5-formyltetrahydrofolate cyclo-ligase [K01934; EC 6.3.3.2]
Ndas_0424: Glycine hydroxymethyltransferase [K00600; EC 2.1.2.1]
Ndas_0891: homocysteine S-methyltransferase [K00547; EC 2.1.1.10]
Ndas_1549: methionine synthase [K00548; EC 2.1.1.13]

The pathway described above: Folate transport and metabolism - Nocardiopsis dassonvillei
KEGG pathway nda04981
Class: Organismal Systems > Digestive system
